One subsystem of phaeogem Undaria pinnatifida, a genome-scale metabolic model of Undaria pinnatifida: 20 reactions and 17 genes.

1. RXN-20332
   malonyl-CoA + cerotoyl-CoA + H+ → 3-oxooctacosanoyl-CoA + CO2 + coenzyme A  (cytosol)
   Genes: (UNPIN0294CG0160) or (UNPIN0162CG0120) or (UNPIN0726CG0080) or (UNPIN0469CG0130) or (UNPIN0427CG0090) or (UNPIN0036CG0060) or (UNPIN0726CG0070) or (UNPIN0239CG0100) or (UNPIN0726CG0070 and UNPIN0726CG0080)

2. RXN-20333
   3-oxooctacosanoyl-CoA + NADPH + H+ → (3R)-3-hydroxyoctacosanoyl-CoA + NADP+  (cytosol)
   Genes: (UNPIN0238CG0120 and UNPIN0238CG0130) or (UNPIN0223CG0030) or (UNPIN0253CG0310) or (UNPIN0223CG0020)

3. RXN-20334
   (3R)-3-hydroxyoctacosanoyl-CoA → trans-octacos-2-enoyl-CoA + H2O  (cytosol)
   Genes: (UNPIN0567CG0010) or (UNPIN2912CG0030)

4. RXN-20335
   trans-octacos-2-enoyl-CoA + NADPH + H+ → octacosanoyl-CoA + NADP+  (cytosol)
   Genes: (UNPIN0131CG0130) or (UNPIN0419CG0050)

5. RXN-20336
   malonyl-CoA + octacosanoyl-CoA + H+ → 3-oxotriacontanoyl-CoA + CO2 + coenzyme A  (cytosol)
   Genes: (UNPIN0469CG0130) or (UNPIN0294CG0160) or (UNPIN0162CG0120) or (UNPIN0036CG0060) or (UNPIN0427CG0090) or (UNPIN0726CG0080) or (UNPIN0726CG0070 and UNPIN0726CG0080) or (UNPIN0726CG0070) or (UNPIN0239CG0100)

6. RXN-20337
   3-oxotriacontanoyl-CoA + NADPH + H+ → (3R)-3-hydroxytriacontanoyl-CoA + NADP+  (cytosol)
   Genes: (UNPIN0238CG0120 and UNPIN0238CG0130) or (UNPIN0223CG0030) or (UNPIN0253CG0310) or (UNPIN0223CG0020)

7. RXN-20338
   (3R)-3-hydroxytriacontanoyl-CoA → trans-triaconta-2-enoyl-CoA + H2O  (cytosol)
   Genes: (UNPIN0567CG0010) or (UNPIN2912CG0030)

8. RXN-20339
   trans-triaconta-2-enoyl-CoA + NADPH + H+ → triacontanoyl-CoA + NADP+  (cytosol)
   Genes: (UNPIN0131CG0130) or (UNPIN0419CG0050)

9. RXN-20340
   malonyl-CoA + triacontanoyl-CoA + H+ → 3-oxodotriacontanoyl-CoA + CO2 + coenzyme A  (cytosol)
   Genes: (UNPIN0726CG0080) or (UNPIN0036CG0060) or (UNPIN0162CG0120) or (UNPIN0427CG0090) or (UNPIN0294CG0160) or (UNPIN0469CG0130) or (UNPIN0239CG0100) or (UNPIN0726CG0070 and UNPIN0726CG0080) or (UNPIN0726CG0070)

10. RXN-20341
   3-oxodotriacontanoyl-CoA + NADPH + H+ → (3R)-3-hydroxydotriacontanoyl-CoA + NADP+  (cytosol)
   Genes: (UNPIN0238CG0120 and UNPIN0238CG0130) or (UNPIN0223CG0030) or (UNPIN0253CG0310) or (UNPIN0223CG0020)

11. RXN-20342
   (3R)-3-hydroxydotriacontanoyl-CoA → trans-dotriaconta-2-enoyl-CoA + H2O  (cytosol)
   Genes: (UNPIN0567CG0010) or (UNPIN2912CG0030)

12. RXN-20343
   trans-dotriaconta-2-enoyl-CoA + NADPH + H+ → dotriacontanoyl-CoA + NADP+  (cytosol)
   Genes: (UNPIN0131CG0130) or (UNPIN0419CG0050)

13. RXN-20344
   malonyl-CoA + dotriacontanoyl-CoA + H+ → 3-oxotetratriacontanoyl-CoA + CO2 + coenzyme A  (cytosol)
   Genes: (UNPIN0239CG0100) or (UNPIN0294CG0160) or (UNPIN0036CG0060) or (UNPIN0469CG0130) or (UNPIN0162CG0120) or (UNPIN0726CG0070) or (UNPIN0427CG0090) or (UNPIN0726CG0080) or (UNPIN0726CG0070 and UNPIN0726CG0080)

14. RXN-20345
   3-oxotetratriacontanoyl-CoA + NADPH + H+ → NADP+ + (3R)-3-hydroxytetratriacontanoyl-CoA  (cytosol)
   Genes: (UNPIN0238CG0120 and UNPIN0238CG0130) or (UNPIN0223CG0030) or (UNPIN0253CG0310) or (UNPIN0223CG0020)

15. RXN-20346
   (3R)-3-hydroxytetratriacontanoyl-CoA → trans-tetratriaconta-2-enoyl-CoA + H2O  (cytosol)
   Genes: (UNPIN0567CG0010) or (UNPIN2912CG0030)

16. RXN-20347
   trans-tetratriaconta-2-enoyl-CoA + NADPH + H+ → tetratriacontanoyl-CoA + NADP+  (cytosol)
   Genes: (UNPIN0419CG0050) or (UNPIN0131CG0130)

17. RXN-20348
   malonyl-CoA + tetratriacontanoyl-CoA + H+ → 3-oxohexatriacontanoyl-CoA + CO2 + coenzyme A  (cytosol)
   Genes: (UNPIN0469CG0130) or (UNPIN0294CG0160) or (UNPIN0162CG0120) or (UNPIN0036CG0060) or (UNPIN0427CG0090) or (UNPIN0726CG0080) or (UNPIN0726CG0070 and UNPIN0726CG0080) or (UNPIN0726CG0070) or (UNPIN0239CG0100)

18. RXN-20349
   3-oxohexatriacontanoyl-CoA + NADPH + H+ → (3R)-3-hydroxyhexatriacontanoyl-CoA + NADP+  (cytosol)
   Genes: (UNPIN0238CG0120 and UNPIN0238CG0130) or (UNPIN0223CG0030) or (UNPIN0253CG0310) or (UNPIN0223CG0020)

19. RXN-20350
   (3R)-3-hydroxyhexatriacontanoyl-CoA → trans-hexatriaconta-2-enoyl-CoA + H2O  (cytosol)
   Genes: (UNPIN0567CG0010) or (UNPIN2912CG0030)

20. RXN-20351
   trans-hexatriaconta-2-enoyl-CoA + NADPH + H+ → hexatriacontanoyl-CoA + NADP+  (cytosol)
   Genes: (UNPIN0131CG0130) or (UNPIN0419CG0050)

Subsystem: ultra-long-chain fatty acid biosynthesis